Vesicle trafficking > endocytic trafficking > ESCRT-mediated sorting > ESCRT-I complex > auxiliary VPS23-interacting component SH3P2
Solanum tuberosum, MapMan bin assignment (PLAZA 5.0)

Identifier: 22.4.1.1.4
Parent bin: Vesicle trafficking > endocytic trafficking > ESCRT-mediated sorting > ESCRT-I complex

Genes assigned to this bin (2):
- LOC102580820 (SH3 domain-containing protein 2)
- LOC102598633 (SH3 domain-containing protein 2-like)
